Organism: Planococcus glaciei. Proteins placed by automatic annotation (unreviewed entries).

Sub-pathway: 2-amino-4-hydroxy-6-hydroxymethyl-7,8-dihydropteridine diphosphate from 7,8-dihydroneopterin triphosphate
Step 3 of 4: dihydroneopterin aldolase (EC 4.1.2.25). Genes: folB (HF394_07295, A0A7H8QA33)
  7,8-dihydroneopterin = 6-hydroxymethyl-7,8-dihydropterin + glycolaldehyde [RHEA:10540]
Step 4 of 4: 2-amino-4-hydroxy-6-hydroxymethyldihydropteridine diphosphokinase (EC 2.7.6.3). Genes: folK (HF394_07300, A0A7H8QAY1)
  6-hydroxymethyl-7,8-dihydropterin + ATP = (7,8-dihydropterin-6-yl)methyl diphosphate + AMP + H(+) [RHEA:11412]

Sub-pathway: 7,8-dihydrofolate from 2-amino-4-hydroxy-6-hydroxymethyl-7,8-dihydropteridine diphosphate and 4-aminobenzoate
Step 1 of 2: dihydropteroate synthase (EC 2.5.1.15). Genes: folP (HF394_07290, A0A7H8QA76)
  (7,8-dihydropterin-6-yl)methyl diphosphate + 4-aminobenzoate = 7,8-dihydropteroate + diphosphate [RHEA:19949]

Sub-pathway: 5,6,7,8-tetrahydrofolate from 7,8-dihydrofolate
Step 1 of 1: dihydrofolate reductase (EC 1.5.1.3). Genes: HF394_18105 (A0A7H8QFQ9)
  (6S)-5,6,7,8-tetrahydrofolate + NADP(+) = 7,8-dihydrofolate + NADPH + H(+) [RHEA:15009]

Pathway: tetrahydrofolate biosynthesis (cofactor biosynthesis) in Planococcus glaciei.
